Riboflavin biosynthesis in Nibribacter ruber

Class: Cofactor biosynthesis. Proteins placed by automatic annotation (unreviewed entries).

Sub-pathway: 2-hydroxy-3-oxobutyl phosphate from D-ribulose 5-phosphate
Step 1 of 1: 3,4-dihydroxy-2-butanone-4-phosphate synthase (EC 4.1.99.12); GTP cyclohydrolase II (EC 3.5.4.25). Genes: ribBA (GU926_16265, A0A6P1P3A3)
  D-ribulose 5-phosphate = (2S)-2-hydroxy-3-oxobutyl phosphate + formate + H(+) [RHEA:18457]
  GTP + 4 H2O = 2,5-diamino-6-hydroxy-4-(5-phosphoribosylamino)-pyrimidine + formate + 2 phosphate + 3 H(+) [RHEA:23704]

Sub-pathway: 5-amino-6-(D-ribitylamino)uracil from GTP
Step 2 of 4: diaminohydroxyphosphoribosylaminopyrimidine deaminase (EC 3.5.4.26); 5-amino-6-(5-phosphoribosylamino)uracil reductase (EC 1.1.1.193). Genes: ribD (GU926_13085, A0A6P1NWS5)
  2,5-diamino-6-hydroxy-4-(5-phosphoribosylamino)-pyrimidine + H2O + H(+) = 5-amino-6-(5-phospho-D-ribosylamino)uracil + NH4(+) [RHEA:21868]
  5-amino-6-(5-phospho-D-ribitylamino)uracil + NADP(+) = 5-amino-6-(5-phospho-D-ribosylamino)uracil + NADPH + H(+) [RHEA:17845]

Sub-pathway: riboflavin from 2-hydroxy-3-oxobutyl phosphate and 5-amino-6-(D-ribitylamino)uracil
Step 1 of 2: 6,7-dimethyl-8-ribityllumazine synthase (EC 2.5.1.78). Genes: ribH (GU926_12380, A0A6P1P0Q4)
  (2S)-2-hydroxy-3-oxobutyl phosphate + 5-amino-6-(D-ribitylamino)uracil = 6,7-dimethyl-8-(1-D-ribityl)lumazine + phosphate + 2 H2O + H(+) [RHEA:26152]
